XMP biosynthesis via de novo pathway in Hypsibius exemplaris

Class: Purine metabolism. Proteins placed by automatic annotation (unreviewed entries).

Sub-pathway: XMP from IMP
Step 1 of 1: IMP dehydrogenase (EC 1.1.1.205). Genes: BV898_00267 (A0A1W0XFF2)
  IMP + NAD(+) + H2O = XMP + NADH + H(+) [RHEA:11708]
